Citric Acid Cycle in Defluviimonas indica DSM 24802
Subsystem of EMBL GEMs Defluviimonas indica DSM 24802, a genome-scale metabolic model of Defluviimonas indica DSM 24802. It holds 10 reactions and 9 genes.
The model file names no subsystems; reactions are grouped by the subsystem or pathway that their identifiers have in BiGG, VMH, KEGG or MetaCyc, so a group may be only a fragment of its pathway.

1. Oxoglutarate dehydrogenase (dihydrolipoamide S-succinyltransferase) (AKGDb), EC 2.3.1.61
   CoA + S Succinyldihydrolipoamide → Succinyl-CoA + Dihydrolipoamide  (cytosol)
   Genes: WP_035845932.1

2. Succinyl-CoA synthetase (ADP-forming) (SUCOAS), EC 6.2.1.5
   ATP + CoA + Succinate ⇌ ADP + Phosphate + Succinyl-CoA  (cytosol)
   Genes: WP_035845937.1 and WP_035845955.1

3. Fumarase (FUM), EC 4.2.1.2
   Fumarate + H2O ⇌ L-Malate  (cytosol)
   Genes: WP_035840222.1

4. Malate dehydrogenase (MDH), EC 1.1.1.37
   L-Malate + NAD+ ⇌ H+ + NADH + Oxaloacetate  (cytosol)
   Genes: WP_035845939.1

5. Citrate synthase (CS), EC 2.3.3.3
   Acetyl-CoA + H2O + Oxaloacetate → Citrate + CoA + H+  (cytosol)
   Genes: WP_035844443.1

6. Aconitase (ACONT), EC 4.2.1.3
   Citrate ⇌ Isocitrate  (cytosol)
   Genes: WP_035845788.1

7. Aconitase (half-reaction B, Isocitrate hydro-lyase) (ACONTb), EC 4.2.1.3
   Cis-Aconitate + H2O ⇌ Isocitrate  (cytosol)
   Genes: WP_035845788.1

8. Isocitrate dehydrogenase (NADP) (ICDHyr), EC 1.1.1.42
   Isocitrate + NADP+ ⇌ 2-Oxoglutarate + CO2 + NADPH  (cytosol)
   Genes: WP_035840140.1

9. Aconitase (half-reaction A, Citrate hydro-lyase) (ACONTa), EC 4.2.1.3
   Citrate ⇌ Cis-Aconitate + H2O  (cytosol)
   Genes: WP_035845788.1

10. Succinate dehydrogenase (SUCD1), EC 1.3.5.1
   FADH2 + Fumarate → FAD + Succinate  (cytosol)
   Genes: WP_035839356.1

Genes: WP_035845788.1, WP_035845932.1, WP_035844443.1, WP_035840222.1, WP_035840140.1, WP_035845939.1, WP_035839356.1, WP_035845937.1, WP_035845955.1